Triacylglycerol biosynthesis in Sandaracinus amylolyticus

Class: Glycerolipid metabolism. Proteins placed by automatic annotation (unreviewed entries).

Member: diacylglycerol O-acyltransferase (EC 2.3.1.20). Genes: DB32_000100 (A0A0F6VYV7)
  an acyl-CoA + a 1,2-diacyl-sn-glycerol = a triacyl-sn-glycerol + CoA [RHEA:10868]
